L-phenylalanine biosynthesis in Bordetella pertussis Tohama I

Class: Amino-acid biosynthesis. Proteins placed by automatic annotation (unreviewed entries).

Sub-pathway: phenylpyruvate from prephenate
Step 1 of 1: prephenate dehydratase (EC 4.2.1.51). Genes: BP2318 (Q7VWE1)
  prephenate + H(+) = 3-phenylpyruvate + CO2 + H2O [RHEA:21648]
Step 1 of 1: prephenate dehydratase (EC 4.2.1.51); chorismate mutase (EC 5.4.99.5). Genes: pheA (BP0946, Q7VZG3)
  prephenate + H(+) = 3-phenylpyruvate + CO2 + H2O [RHEA:21648]
  chorismate = prephenate [RHEA:13897]
